# Sulfur metabolism - Lynx rufus (bobcat)
KEGG pathway lruf00920
Organism: Lynx rufus (bobcat) (Eukaryotes > Animals > Mammals > Carnivora)
Genes are placed on KEGG's reference pathway by orthology. The organism may not use every step.
Class: Metabolism > Energy metabolism

Reactions:
  3'-Phosphoadenylyl sulfate => Adenylyl sulfate. 3'-Phosphoadenylyl sulfate + H2O <=> Adenylyl sulfate + Orthophosphate (R00508, EC 3.1.3.7). Catalysed by 3'(2'), 5'-bisphosphate nucleotidase: BPNT1 (124509939); Golgi-resident PAP phosphatase: BPNT2 (124507660).
  Sulfite => Sulfate. Sulfite + Oxygen + H2O <=> Sulfate + Hydrogen peroxide (R00533, EC 1.8.3.1). Catalysed by sulfite oxidase: SUOX (124502242).
  Hydrogen sulfide => S-Sulfanylglutathione. Hydrogen sulfide + Glutathione + Quinone <=> S-Sulfanylglutathione + Hydroquinone (R11929, EC 1.8.5.8). Catalysed by eukaryotic sulfide quinone oxidoreductase: SQOR (124508615).
  S-Sulfanylglutathione => Sulfite. S-Sulfanylglutathione + Oxygen + H2O <=> Glutathione + Sulfite (R08678, EC 1.13.11.18). Catalysed by sulfur dioxygenase: ETHE1 (124511063).
  Methanethiol => Hydrogen sulfide. Methanethiol + Oxygen + H2O <=> Hydrogen sulfide + Formaldehyde + Hydrogen peroxide (R01851, EC 1.8.3.4). Catalysed by methanethiol oxidase: SELENBP1 (124515458).
  Thiosulfate => Sulfite. Thiosulfate + Cyanide ion <=> Sulfite + Thiocyanate (R01931, EC 2.8.1.1). Catalysed by thiosulfate/3-mercaptopyruvate sulfurtransferase: MPST (124502023), TST (124502454).
